One subsystem of AGORA2 Yersinia pseudotuberculosis IP 31758, a genome-scale metabolic model of Yersinia pseudotuberculosis IP 31758, version 2.01: 5 reactions and 1 gene.

- O2 [periplasm] + R788 (Fostamatinib) [periplasm] => Carbon dioxide [periplasm] + proton [cytosol] + hydrogenphosphate [cytosol] + R406 [periplasm]. Glycerone Phosphate Phosphohydrolase (Fostamatinib), periplasmatic, no gene assigned.
- 4 proton [cytosol] + 0.5 O2 [cytosol] + Ubiquinol-8 [cytosol] => Water [cytosol] + 4 proton [periplasm] + Ubiquinone-8 [cytosol]. Cytochrome Cbb3 oxidase (Ubiquinol), periplasmatic, no gene assigned.
- 5-Fluorocytosine + Water + proton => 5-Fluorouracil + Ammonium in the cytosol. Cytosine Deaminase (5-Fluorocytosine), encoded by 349747.9.4501.peg.
- ATP [cytosol] + Water [cytosol] + potassium [periplasm] => ADP [cytosol] + proton [periplasm] + potassium [cytosol] + hydrogenphosphate [cytosol]. H+/K+ Gastric/Non-Gastric P-ATPase And ABC ATPase, periplasmatic (EC 3.6.3.10, 3.6.3.12), no gene assigned.
- 2 proton [periplasm] + Nicotinamide adenine dinucleotide - reduced [cytosol] + Nicotinamide adenine dinucleotide phosphate [cytosol] => 2 proton [cytosol] + Nicotinamide adenine dinucleotide [cytosol] + Nicotinamide adenine dinucleotide phosphate - reduced [cytosol]. NAD(P) transhydrogenase, periplasmatic (EC 1.6.1.1), no gene assigned.

Subsystem: Drug metabolism